Cell cycle organisation > mitosis and meiosis > meiotic recombination > meiotic initiation > homolog pairing factor (ASY1)
Asparagus officinalis, MapMan bin assignment (PLAZA 5.0)

Identifier: 13.3.5.1.4
Parent bin: Cell cycle organisation > mitosis and meiosis > meiotic recombination > meiotic initiation

Genes assigned to this bin (1):
- evm.TU.AsparagusV1_04.1459.V1.1
